# Amino sugar and nucleotide sugar metabolism - Nocardia asteroides
KEGG pathway nad00520
Organism: Nocardia asteroides (Prokaryotes > Bacteria > Actinomycetota > Nocardia)
The steps and any description are KEGG's general ones. This genome's genes are matched to them by orthology.
Class: Metabolism > Glycan biosynthesis and metabolism

## UDP-MurNAc biosynthesis, Fru-6P => UDP-MurNAc (module M00995, complete in this genome)
1. D-Fructose 6-phosphate => D-Glucosamine 6-phosphate. L-Glutamine + D-Fructose 6-phosphate <=> L-Glutamate + D-Glucosamine 6-phosphate (R00768, EC 2.6.1.16). Catalysed by glutamine---fructose-6-phosphate transaminase (isomerizing): glmS (NCTC11293_01697).
2. D-Glucosamine 6-phosphate <=> alpha-D-Glucosamine 1-phosphate. alpha-D-Glucosamine 1-phosphate <=> D-Glucosamine 6-phosphate (R02060, EC 5.4.2.10). Catalysed by phosphoglucosamine mutase: glmM (NCTC11293_01685).
3. alpha-D-Glucosamine 1-phosphate => N-Acetyl-alpha-D-glucosamine 1-phosphate. Acetyl-CoA + alpha-D-Glucosamine 1-phosphate <=> CoA + N-Acetyl-alpha-D-glucosamine 1-phosphate (R05332, EC 2.3.1.157). Catalysed by bifunctional UDP-N-acetylglucosamine pyrophosphorylase / glucosamine-1-phosphate N-acetyltransferase: glmU (NCTC11293_06253).
4. N-Acetyl-alpha-D-glucosamine 1-phosphate => UDP-N-acetyl-alpha-D-glucosamine. UTP + N-Acetyl-alpha-D-glucosamine 1-phosphate <=> Diphosphate + UDP-N-acetyl-alpha-D-glucosamine (R00416, EC 2.7.7.23). Catalysed by bifunctional UDP-N-acetylglucosamine pyrophosphorylase / glucosamine-1-phosphate N-acetyltransferase: glmU.
5. UDP-N-acetyl-alpha-D-glucosamine => UDP-N-acetyl-3-(1-carboxyvinyl)-D-glucosamine. Phosphoenolpyruvate + UDP-N-acetyl-alpha-D-glucosamine <=> UDP-N-acetyl-3-(1-carboxyvinyl)-D-glucosamine + Orthophosphate (R00660, EC 2.5.1.7). Catalysed by UDP-N-acetylglucosamine 1-carboxyvinyltransferase: murA (NCTC11293_01954).
6. UDP-N-acetyl-3-(1-carboxyvinyl)-D-glucosamine => UDP-N-acetylmuramate. UDP-N-acetylmuramate + NAD+ <=> UDP-N-acetyl-3-(1-carboxyvinyl)-D-glucosamine + NADH + H+ (R03191, EC 1.3.1.98). Catalysed by UDP-N-acetylmuramate dehydrogenase: murB (NCTC11293_00132). Alternatively: UDP-N-acetylmuramate + NADP+ <=> UDP-N-acetyl-3-(1-carboxyvinyl)-D-glucosamine + NADPH + H+ (R03192, EC 1.3.1.98). Catalysed by UDP-N-acetylmuramate dehydrogenase: murB.

## UDP-Glc biosynthesis, Glc => UDP-Glc (module M00549, complete in this genome)
1. alpha-D-Glucose => alpha-D-Glucose 6-phosphate. ATP + alpha-D-Glucose <=> ADP + alpha-D-Glucose 6-phosphate (R01786, EC 2.7.1.2). Catalysed by glucokinase: nanK (NCTC11293_00118), glkA (NCTC11293_02761). Alternatively: Polyphosphate + alpha-D-Glucose <=> Polyphosphate + alpha-D-Glucose 6-phosphate (R02189, EC 2.7.1.63). Catalysed by polyphosphate glucokinase: ppgK (NCTC11293_05127).
2. alpha-D-Glucose 6-phosphate <=> D-Glucose 1-phosphate. D-Glucose 1-phosphate <=> alpha-D-Glucose 6-phosphate (R00959, EC 5.4.2.2). Catalysed by phosphoglucomutase: pgm (NCTC11293_05690).
3. D-Glucose 1-phosphate <=> UDP-glucose. UTP + D-Glucose 1-phosphate <=> Diphosphate + UDP-glucose (R00289, EC 2.7.7.9). Catalysed by UTP--glucose-1-phosphate uridylyltransferase: gtaB_1 (NCTC11293_02832), gtaB_2 (NCTC11293_06331).

## GDP-Man biosynthesis, Fru-6P => GDP-Man (module M01000, complete in this genome)
1. D-Fructose 6-phosphate <=> D-Mannose 6-phosphate. D-Mannose 6-phosphate <=> D-Fructose 6-phosphate (R00772, EC 5.3.1.8). Catalysed by mannose-6-phosphate isomerase: manA (NCTC11293_05931).
2. D-Mannose 6-phosphate <=> D-Mannose 1-phosphate (R01818, EC 5.4.2.8). Catalysed by phosphomannomutase: NCTC11293_01815, algC (NCTC11293_05929).
3. D-Mannose 1-phosphate <=> GDP-mannose. GTP + D-Mannose 1-phosphate <=> Diphosphate + GDP-mannose (R00885, EC 2.7.7.13). Catalysed by mannose-1-phosphate guanylyltransferase: glgC_1 (NCTC11293_05946).

## UDP-Galf biosynthesis, UDP-Glc => UDP-Galf (module M01004, complete in this genome)
1. UDP-glucose <=> UDP-alpha-D-galactose (R00291, EC 5.1.3.2). Catalysed by UDP-glucose 4-epimerase: galE_1 (NCTC11293_00093), galE_5 (NCTC11293_05150).
2. UDP-alpha-D-galactose <=> UDP-alpha-D-galactofuranose (R00505, EC 5.4.99.9). Catalysed by UDP-galactopyranose mutase: glf (NCTC11293_00912).

## Further reactions
* UDP-glucose => UDP-glucuronate. UDP-glucose + H2O + 2 NAD+ <=> UDP-glucuronate + 2 NADH + 2 H+ (R00286, EC 1.1.1.22). Catalysed by UDPglucose 6-dehydrogenase: tuaD (NCTC11293_00435).
* alpha-D-Galactose => alpha-D-Galactose 1-phosphate. ATP + alpha-D-Galactose <=> ADP + alpha-D-Galactose 1-phosphate (R01092, EC 2.7.1.6). Catalysed by galactokinase: galK_2 (NCTC11293_05742).
* N-Acetyl-D-glucosamine 6-phosphate => D-Glucosamine 6-phosphate. N-Acetyl-D-glucosamine 6-phosphate + H2O <=> D-Glucosamine 6-phosphate + Acetate (R02059, EC 3.5.1.25). Catalysed by N-acetylglucosamine-6-phosphate deacetylase: nagB (NCTC11293_02645).
* N-Acetyl-D-glucosamine => N-Acetyl-D-glucosamine 6-phosphate. Protein N(pi)-phospho-L-histidine + N-Acetyl-D-glucosamine <=> Protein histidine + N-Acetyl-D-glucosamine 6-phosphate (R05199, EC 2.7.1.193). Catalysed by sugar PTS system EIIA component: crr (NCTC11293_02650); N-acetylglucosamine PTS system EIICBA or EIICB component: ptsG (NCTC11293_02648).
* Chitobiose => N-Acetyl-D-glucosamine. Chitobiose + H2O <=> 2 N-Acetyl-D-glucosamine (R00022, EC 3.2.1.52). Catalysed by beta-N-acetylhexosaminidase: NCTC11293_00514.
* N-Acetylmuramate => N-Acetylmuramic acid 6-phosphate. N-Acetylmuramate + Protein N(pi)-phospho-L-histidine <=> N-Acetylmuramic acid 6-phosphate + Protein histidine (R08559, EC 2.7.1.192). Catalysed by sugar PTS system EIIA component: crr.
* alpha-D-Glucose 6-phosphate <=> beta-D-Fructose 6-phosphate (R02740, EC 5.3.1.9). Catalysed by glucose-6-phosphate isomerase: pgi (NCTC11293_06372).
* alpha-D-Glucose 6-phosphate <=> D-Fructose 6-phosphate (R13199, EC 5.3.1.9). Catalysed by glucose-6-phosphate isomerase: pgi.
* D-Glucose 1-phosphate <=> ADP-glucose. ATP + D-Glucose 1-phosphate <=> Diphosphate + ADP-glucose (R00948, EC 2.7.7.27). Catalysed by glucose-1-phosphate adenylyltransferase: glgC_2 (NCTC11293_06044).
* D-Glucose 1-phosphate <=> CDP-glucose. CTP + D-Glucose 1-phosphate <=> Diphosphate + CDP-glucose (R00956, EC 2.7.7.33). Catalysed by glucose-1-phosphate cytidylyltransferase: rfbF (NCTC11293_03713).
* UDP-L-arabinose <=> UDP-L-arabinofuranose (R09009, EC 5.4.99.9). Catalysed by UDP-galactopyranose mutase: glf.
* D-Glucose => alpha-D-Glucose 6-phosphate. Protein N(pi)-phospho-L-histidine + D-Glucose <=> Protein histidine + alpha-D-Glucose 6-phosphate (R02738, EC 2.7.1.199). Catalysed by sugar PTS system EIIA component: crr.

## Modules complete in this genome
* UDP-Glc biosynthesis, Glc => UDP-Glc (M00549)
* UDP-GlcNAc biosynthesis, prokaryotes, Fru-6P => UDP-GlcNAc (M00909)
* UDP-MurNAc biosynthesis, Fru-6P => UDP-MurNAc (M00995)
* UDP-Galf biosynthesis, UDP-Glc => UDP-Galf (M01004)
* GDP-Man biosynthesis, Fru-6P => GDP-Man (M01000)
